alpha-Linolenic acid metabolism - Simiduia litorea
KEGG pathway slio00592
Organism: Simiduia litorea (Prokaryotes > Bacteria > other Gammaproteobacteria > Simiduia)
Genes are placed on KEGG's reference pathway by orthology. The organism may not use every step.
Only part of this genome's gene assignments is listed here.
Class: Metabolism > Lipid metabolism

[Reactions]
  3-Oxo-OPC8-CoA => OPC6-CoA. OPC6-CoA + Acetyl-CoA <=> CoA + 3-Oxo-OPC8-CoA (R07891, EC 2.3.1.16). Catalysed by acetyl-CoA acyltransferase: R50072_13950, fadA_1 (R50072_20270), fadA_2 (R50072_26410).
  3-Oxo-OPC6-CoA => OPC4-CoA. OPC4-CoA + Acetyl-CoA <=> CoA + 3-Oxo-OPC6-CoA (R07895, EC 2.3.1.16). Catalysed by acetyl-CoA acyltransferase: R50072_13950, fadA_1, fadA_2.
  3-Oxo-OPC4-CoA => (+)-7-Isojasmonic acid CoA. (+)-7-Isojasmonic acid CoA + Acetyl-CoA <=> CoA + 3-Oxo-OPC4-CoA (R07899, EC 2.3.1.16). Catalysed by acetyl-CoA acyltransferase: R50072_13950, fadA_1, fadA_2.
